Pyruvate fermentation to lactate in Ruminiclostridium sufflavum DSM 19573

Class: Fermentation. Proteins placed by automatic annotation (unreviewed entries).

Sub-pathway: (S)-lactate from pyruvate
Step 1 of 1: L-lactate dehydrogenase (EC 1.1.1.27). Genes: ldh (LY28_00991, A0A318XPT6)
  (S)-lactate + NAD(+) = pyruvate + NADH + H(+) [RHEA:23444]
